Organism: Trichinella papuae. Proteins placed by automatic annotation (unreviewed entries).

Sub-pathway: pyridoxal 5'-phosphate from pyridoxal
Step 1 of 1: pyridoxal kinase (EC 2.7.1.35). Genes: Pdxk (T10_5414, A0A0V1M6G1)
  pyridoxal + ATP = pyridoxal 5'-phosphate + ADP + H(+) [RHEA:10224]
  pyridoxamine + ATP = pyridoxamine 5'-phosphate + ADP + H(+) [RHEA:25104]
  pyridoxine + ATP = pyridoxine 5'-phosphate + ADP + H(+) [RHEA:25108]

Not placed at a step:
Other members. Genes: G6pc2 (T10_8675, A0A0V1MQT1), pdxH (T10_10212, A0A0V1N305)

Pathway: pyridoxal 5'-phosphate salvage (cofactor metabolism) in Trichinella papuae.
